Cobalamin transport and metabolism - Advenella alkanexedens
KEGG pathway aaln04980
Organism: Advenella alkanexedens (Prokaryotes > Bacteria > Betaproteobacteria > Advenella)
The steps and any description are KEGG's general ones. This genome's genes are matched to them by orthology.
Class: Organismal Systems > Digestive system

## Interactions and regulation (reference wiring, genes placed by orthology)
- Key: -> activation, -| inhibition, => induced expression, =| repressed expression, --- binding, -+- dissociation, ..> indirect effect, -/- lost interaction, ... state change.
- Q3V95_14065 [MMAB] -> Cob(II)alamin (binding/association)

## Genes
- Q3V95_14065: cob(I)yrinic acid a,c-diamide adenosyltransferase [K00798; EC 2.5.1.17]
- metH (Q3V95_13265): methionine synthase [K00548; EC 2.1.1.13]
